Starch and sucrose metabolism - Buttiauxella sp. 3AFRM03
KEGG pathway buf00500
Organism: Buttiauxella sp. 3AFRM03 (Prokaryotes > Bacteria > Enterobacteria > Buttiauxella)
Projected from a reference pathway through KEGG orthologs, so not all of it need apply to this organism.
Class: Metabolism > Carbohydrate metabolism

Glycogen biosynthesis, glucose-1P => glycogen/starch (module M00854, complete in this genome)
1. D-Glucose 1-phosphate => UDP-glucose. UTP + D-Glucose 1-phosphate <=> Diphosphate + UDP-glucose (R00289, EC 2.7.7.9). Catalysed by UTP--glucose-1-phosphate uridylyltransferase: galF (D8682_24000), galU (D8682_26035).
2. UDP-glucose => Amylose. Reaction R00292. No gene is listed for this step.
3. From the substrate of step 1: D-Glucose 1-phosphate => ADP-glucose. ATP + D-Glucose 1-phosphate <=> Diphosphate + ADP-glucose (R00948, EC 2.7.7.27). Catalysed by glucose-1-phosphate adenylyltransferase: glgC (D8682_16920).
4. ADP-glucose => Amylose. ADP-glucose + Amylose <=> ADP + Amylose (R02421, EC 2.4.1.21). Catalysed by starch synthase: glgA (D8682_16925).
5. Amylose <=> Starch (R02110, EC 2.4.1.18). Catalysed by 1,4-alpha-glucan branching enzyme: glgB (D8682_16910).

Glycogen degradation, glycogen => glucose-6P (module M00855, complete in this genome)
1. Starch => D-Glucose 1-phosphate. Starch + Orthophosphate <=> Amylose + D-Glucose 1-phosphate (R02111, EC 2.4.1.1). Catalysed by glycogen phosphorylase: D8682_16930, D8682_16960; 4-alpha-glucanotransferase: D8682_16965; glycogen debranching enzyme: glgX (D8682_16915).
2. D-Glucose 1-phosphate <=> D-Glucose 6-phosphate (R08639, EC 5.4.2.2). Catalysed by phosphoglucomutase: D8682_08985.

Further reactions
D-Glucose 1-phosphate => CDP-glucose. CTP + D-Glucose 1-phosphate <=> Diphosphate + CDP-glucose (R00956, EC 2.7.7.33). Catalysed by glucose-1-phosphate cytidylyltransferase: rfbF (D8682_24030).
D-Glucose => D-Glucose 6-phosphate. ATP + D-Glucose <=> ADP + D-Glucose 6-phosphate (R00299, EC 2.7.1.2). Catalysed by glucokinase: D8682_22055.
alpha,alpha-Trehalose => D-Glucose. alpha,alpha-Trehalose + H2O <=> 2 D-Glucose (R00010, EC 3.2.1.28). Catalysed by alpha,alpha-trehalase: treA (D8682_04295).
beta-D-Glucose 1-phosphate <=> D-Glucose 6-phosphate (R11310, EC 5.4.2.6). Catalysed by beta-phosphoglucomutase: pgmB (D8682_03470).
D-Glucose 6-phosphate <=> D-Fructose 6-phosphate (R00771, EC 5.3.1.9). Catalysed by glucose-6-phosphate isomerase: D8682_14105; glucose-6-phosphate isomerase, archaeal: D8682_19035, D8682_19040.
UDP-glucose + D-Glucose 6-phosphate => alpha,alpha'-Trehalose 6-phosphate. UDP-glucose + alpha-D-Glucose 6-phosphate <=> UDP + alpha,alpha'-Trehalose 6-phosphate (R02737, EC 2.4.1.15). Catalysed by trehalose 6-phosphate synthase: D8682_05345.
alpha,alpha'-Trehalose 6-phosphate => D-Glucose + D-Glucose 6-phosphate. H2O + alpha,alpha'-Trehalose 6-phosphate <=> D-Glucose + D-Glucose 6-phosphate (R00837, EC 3.2.1.122, 3.2.1.93). Catalysed by trehalose-6-phosphate hydrolase: treC (D8682_18290), D8682_18485; maltose-6'-phosphate glucosidase: D8682_15740, D8682_21545.
alpha,alpha'-Trehalose 6-phosphate => alpha,alpha-Trehalose. alpha,alpha'-Trehalose 6-phosphate + H2O <=> alpha,alpha-Trehalose + Orthophosphate (R02778, EC 3.1.3.12). Catalysed by trehalose 6-phosphate phosphatase: D8682_05350.
alpha,alpha-Trehalose => alpha,alpha'-Trehalose 6-phosphate. alpha,alpha-Trehalose + Protein N(pi)-phospho-L-histidine <=> alpha,alpha'-Trehalose 6-phosphate + Protein histidine (R02780, EC 2.7.1.201). Catalysed by sugar PTS system EIIA component: D8682_21920; trehalose PTS system EIIBC or EIIBCA component: treB (D8682_18295).
Cellobiose => D-Glucose. Cellobiose + H2O <=> 2 D-Glucose (R00306, EC 3.2.1.21). Catalysed by beta-glucosidase: bglX (D8682_08090).
Cellobiose => 6-Phospho-beta-D-glucosyl-(1,4)-D-glucose. Protein N(pi)-phospho-L-histidine + Cellobiose <=> Protein histidine + 6-Phospho-beta-D-glucosyl-(1,4)-D-glucose (R11172, EC 2.7.1.205). Catalysed by cellobiose PTS system EIIA component: D8682_07140, D8682_14300; cellobiose PTS system EIIB component: D8682_07150, D8682_14295; cellobiose PTS system EIIC component: D8682_04105, D8682_07145, celB (D8682_08025), D8682_14290, D8682_18660, D8682_19990.
6-Phospho-beta-D-glucosyl-(1,4)-D-glucose => D-Glucose 6-phosphate + D-Glucose. 6-Phospho-beta-D-glucosyl-(1,4)-D-glucose + H2O <=> D-Glucose + D-Glucose 6-phosphate (R00839, EC 3.2.1.86). Catalysed by 6-phospho-beta-glucosidase: D8682_07130, D8682_14285; 6-phospho-beta-glucosidase: D8682_04110, D8682_08165, D8682_18590, D8682_19560, D8682_19995.
Cellodextrin => Cellobiose + D-Glucose. Cellodextrin + (n-2) H2O <=> (n-2) D-Glucose + Cellobiose (R02887, EC 3.2.1.21). Catalysed by beta-glucosidase: bglX.
Starch <=> Dextrin + Maltose (R02112, EC 3.2.1.1). Catalysed by alpha-amylase: D8682_16340.
Maltose => D-Glucose. Maltose + H2O <=> 2 D-Glucose (R00028, EC 3.2.1.20). Catalysed by alpha-glucosidase: D8682_02195, D8682_10550, D8682_23235.
Maltose => Maltose 6'-phosphate. Protein N(pi)-phospho-L-histidine + Maltose <=> Protein histidine + Maltose 6'-phosphate (R04111, EC 2.7.1.208). Catalysed by alpha-glucoside PTS system EIICB component: D8682_15735; sugar PTS system EIIA component: D8682_21920; maltose/glucose PTS system EIICB component: D8682_01605, D8682_02855, D8682_12090, D8682_12795, D8682_20310, D8682_21550.
Maltose 6'-phosphate => D-Glucose + D-Glucose 6-phosphate. H2O + Maltose 6'-phosphate <=> D-Glucose + D-Glucose 6-phosphate (R00838, EC 3.2.1.122). Catalysed by maltose-6'-phosphate glucosidase: D8682_15740, D8682_21545.
Maltose => D-Glucose + Amylose. Amylose + n D-Glucose <=> n Maltose (R05196, EC 2.4.1.25). Catalysed by 4-alpha-glucanotransferase: D8682_16965.
Maltodextrin => Maltose. Maltodextrin + H2O <=> Maltose (R11262, EC 3.2.1.1). Catalysed by alpha-amylase: D8682_16340.
Sucrose => D-Glucose + D-Fructose. Sucrose + H2O <=> D-Fructose + D-Glucose (R00801, EC 3.2.1.20). Catalysed by alpha-glucosidase: D8682_02195, D8682_10550, D8682_23235.
D-Fructose => D-Fructose 6-phosphate. ATP + D-Fructose <=> ADP + D-Fructose 6-phosphate (R00760, EC 2.7.1.4). Catalysed by fructokinase: D8682_02830, D8682_10590.
Sucrose => Sucrose 6-phosphate. Sucrose + Protein N(pi)-phospho-L-histidine <=> Sucrose 6-phosphate + Protein histidine (R00811, EC 2.7.1.211). Catalysed by sucrose PTS system EIIBCA or EIIBC component: D8682_21335.
UDP-glucose => Cellulose. UDP-glucose + Cellulose <=> UDP + Cellulose (R02889, EC 2.4.1.12). Catalysed by cellulose synthase (UDP-forming): D8682_15910.
beta-D-Glucoside => D-Glucose. beta-D-Glucoside + H2O <=> D-Glucose + ROH (R03527, EC 3.2.1.21). Catalysed by beta-glucosidase: bglX.

Modules complete in this genome
Glycogen degradation, glycogen => glucose-6P (M00855)
Glycogen biosynthesis, glucose-1P => glycogen/starch (M00854)
